Mitotic Prometaphase

Organism: Saccharomyces cerevisiae
Source: Reactome R-SCE-68877; GO: mitotic prometaphase (GO:0000236)

Inferred computationally, by protein orthology, from the curated human pathway; names of forms and residue numbers follow that pathway's proteins.

Part of: M Phase
Sub-pathways:
- Resolution of Sister Chromatid Cohesion
- Condensation of Prometaphase Chromosomes

Members (sub-pathways included) (15): BRN1, CDC5, CKA1, CKA2, CKB1, GLC7, HOS1, IRR1, MCD1, PDS5, SMC1, SMC2, SMC3, YCG1, YCS4